EMBL GEMs Halodesulfovibrio aestuarii DSM 10141: Cofactor and Prosthetic Group Biosynthesis
Organism: Halodesulfovibrio aestuarii DSM 10141
117 reactions and 89 genes.
The model file names no subsystems; reactions are grouped by the subsystem or pathway that their identifiers have in BiGG, VMH, KEGG or MetaCyc, so a group may be only a fragment of its pathway.

1. 4-amino-4-deoxychorismate synthase (ADCS), EC 2.6.1.85
   Chorismate + L-Glutamine → 4-amino-4-deoxychorismate + L-Glutamate  (cytosol)
   Genes: WP_026364646.1 and WP_051177047.1

2. 4-aminobenzoate synthase (ADCL), EC 4.1.3.38
   4-amino-4-deoxychorismate → 4-Aminobenzoate + H+ + Pyruvate  (cytosol)
   Genes: WP_027361533.1

3. Dihydropteroate synthase (DHPS2), EC 2.5.1.15
   4-Aminobenzoate + 6-hydroxymethyl-dihydropterin pyrophosphate → Dihydropteroate + Diphosphate  (cytosol)
   Genes: WP_020001212.1

4. Dihydrofolate synthase (DHFS), EC 6.3.2.17
   ATP + Dihydropteroate + L-Glutamate → ADP + 7,8-Dihydrofolate + H+ + Phosphate  (cytosol)
   Genes: WP_020001212.1 or WP_027361657.1

5. Dihydrofolate reductase (DHFR), EC 1.5.1.3
   7,8-Dihydrofolate + H+ + NADPH ⇌ NADP+ + 5,6,7,8-Tetrahydrofolate  (cytosol)

6. 1-deoxy-D-xylulose 5-phosphate synthase (DXPS), EC 2.2.1.7
   Glyceraldehyde 3-phosphate + H+ + Pyruvate → CO2 + 1-deoxy-D-xylulose 5-phosphate  (cytosol)
   Genes: WP_020001463.1

7. 1-deoxy-D-xylulose reductoisomerase (DXPRIi), EC 1.1.1.267
   1-deoxy-D-xylulose 5-phosphate + H+ + NADPH → 2-C-methyl-D-erythritol 4-phosphate + NADP+  (cytosol)
   Genes: WP_026364656.1

8. 2-C-methyl-D-erythritol 4-phosphate cytidylyltransferase (MEPCT), EC 2.7.7.60
   2-C-methyl-D-erythritol 4-phosphate + CTP + H+ → 4-(cytidine 5'-diphospho)-2-C-methyl-D-erythritol + Diphosphate  (cytosol)
   Genes: WP_027361007.1

9. 4-(cytidine 5'-diphospho)-2-C-methyl-D-erythritol kinase (CDPMEK), EC 2.7.1.148
   4-(cytidine 5'-diphospho)-2-C-methyl-D-erythritol + ATP → 2-phospho-4-(cytidine 5'-diphospho)-2-C-methyl-D-erythritol + ADP + H+  (cytosol)
   Genes: WP_081662850.1

10. 2-C-methyl-D-erythritol 2,4-cyclodiphosphate synthase (MECDPS), EC 4.6.1.12
   2-phospho-4-(cytidine 5'-diphospho)-2-C-methyl-D-erythritol → 2-C-methyl-D-erythritol 2,4-cyclodiphosphate + CMP  (cytosol)
   Genes: WP_027361007.1

11. 2C-methyl-D-erythritol 2,4 cyclodiphosphate dehydratase (MECDPDH2)
   2-C-methyl-D-erythritol 2,4-cyclodiphosphate + NADH → 1-hydroxy-2-methyl-2-(E)-butenyl 4-diphosphate + H2O + NAD+  (cytosol)
   Genes: WP_020001457.1

12. 1-hydroxy-2-methyl-2-(E)-butenyl 4-diphosphate reductase (dmpp) (DMPPS), EC 1.17.1.2
   H+ + 1-hydroxy-2-methyl-2-(E)-butenyl 4-diphosphate + NADH → Dimethylallyl diphosphate + H2O + NAD+  (cytosol)
   Genes: WP_020000176.1 or WP_027361855.1

13. Dimethylallyltranstransferase (DMATT), EC 2.5.1.1
   Dimethylallyl diphosphate + Isopentenyl diphosphate → Geranyl diphosphate + Diphosphate  (cytosol)
   Genes: WP_020000237.1 or WP_027361136.1

14. Geranyltranstransferase (GRTT), EC 2.5.1.10
   Geranyl diphosphate + Isopentenyl diphosphate → Farnesyl diphosphate + Diphosphate  (cytosol)
   Genes: WP_020000237.1 or WP_027361136.1

15. Heme O synthase (HEMEOS), EC 2.5.1.-
   Farnesyl diphosphate + H2O + Protoheme → Heme O + Diphosphate  (cytosol)
   Genes: WP_020002106.1

16. Octaprenyl pyrophosphate synthase (OCTDPS), EC 2.5.1.90
   Farnesyl diphosphate + 5 Isopentenyl diphosphate → All-trans-Octaprenyl diphosphate + 5 Diphosphate  (cytosol)
   Genes: WP_020000237.1

17. 1,4-dihydroxy-2-naphthoate octaprenyltransferase (DHNAOT)
   1,4-Dihydroxy-2-naphthoate + All-trans-Octaprenyl diphosphate → 2-Demethylmenaquinone 8 + CO2 + H+ + Diphosphate  (cytosol)

18. S-adenosylmethione:2-demethylmenaquinone methyltransferase (AMMQT8_2)
   2-Demethylmenaquinone 8 + S-Adenosyl-L-methionine → S-Adenosyl-L-homocysteine + H+ + Menaquinone 8  (cytosol)
   Genes: WP_051176998.1

19. L-aspartate oxidase (ASPO4)
   L-Aspartate + Menaquinone 8 → H+ + Iminoaspartate + Menaquinol 8  (cytosol)
   Genes: WP_027362237.1

20. Quinolinate synthase (QULNS), EC 2.5.1.72
   Dihydroxyacetone phosphate + Iminoaspartate → 2 H2O + Phosphate + Quinolinate  (cytosol)
   Genes: WP_027362238.1

21. Nicotinate-nucleotide diphosphorylase (carboxylating) (NNDPR), EC 2.4.2.19
   2 H+ + 5-Phospho-alpha-D-ribose 1-diphosphate + Quinolinate → CO2 + Nicotinate D-ribonucleotide + Diphosphate  (cytosol)
   Genes: WP_027362239.1

22. Undecaprenyl diphosphate synthase (UDCPDPS), EC 2.5.1, 2.5.1.31, 2.5.1.
   Farnesyl diphosphate + 8 Isopentenyl diphosphate → 8 Diphosphate + Undecaprenyl diphosphate  (cytosol)
   Genes: WP_034603932.1

23. Isopentenyl-diphosphate D-isomerase (IPDDI), EC 5.3.3.2
   Isopentenyl diphosphate ⇌ Dimethylallyl diphosphate  (cytosol)
   Genes: WP_020001725.1

24. 1-hydroxy-2-methyl-2-(E)-butenyl 4-diphosphate reductase (ipdp) (IPDPS), EC 1.17.1.2
   H+ + 1-hydroxy-2-methyl-2-(E)-butenyl 4-diphosphate + NADH → H2O + Isopentenyl diphosphate + NAD+  (cytosol)
   Genes: WP_020000176.1 or WP_027361855.1

25. Pyridoxine 5'-phosphate synthase (PDX5PS)
   1-deoxy-D-xylulose 5-phosphate + NAD+ + O-Phospho-4-hydroxy-L-threonine → CO2 + H+ + 2 H2O + NADH + Pyridoxine 5'-phosphate + Phosphate  (cytosol)
   Genes: WP_020001499.1 and WP_027361020.1

26. Pyridoxine 5'-phosphate oxidase (PDX5POi), EC 1.4.3.5
   O2 + Pyridoxine 5'-phosphate → Hydrogen peroxide + Pyridoxal 5'-phosphate  (cytosol)
   Genes: WP_034603448.1

27. Alanine transaminase (ALATA_L2)
   L-Alanine + Pyridoxal 5'-phosphate → Pyridoxamine 5'-phosphate + Pyruvate  (cytosol)

28. Pyridoxamine 5'-phosphate oxidase (PYAM5PO), EC 1.4.3.5
   H2O + O2 + Pyridoxamine 5'-phosphate → Hydrogen peroxide + Ammonium + Pyridoxal 5'-phosphate  (cytosol)
   Genes: WP_034603448.1

29. Thiazole phosphate synthesis (THZPSN)
   ATP + L-Cysteine + 1-deoxy-D-xylulose 5-phosphate + L-Tyrosine → 4-Methyl-5-(2-phosphoethyl)-thiazole + L-Alanine + AMP + CO2 + H+ + H2O + Diphosphate + 4-Hydroxy-benzyl alcohol  (cytosol)
   Genes: WP_020000682.1 or WP_027361169.1 or WP_027361901.1

30. Thiamine-phosphate diphosphorylase (TMPPP), EC 2.5.1.3
   2-Methyl-4-amino-5-hydroxymethylpyrimidine diphosphate + 4-Methyl-5-(2-phosphoethyl)-thiazole + H+ → Diphosphate + Thiamin monophosphate  (cytosol)
   Genes: WP_026364602.1 or WP_027361166.1

31. Thiamine-phosphate kinase (TMPK), EC 2.7.4.16
   ATP + Thiamin monophosphate → ADP + Thiamine diphosphate  (cytosol)
   Genes: WP_027361901.1

32. Thiazole phosphate synthesis (THZPSN3)
   ATP + Dehydroglycine + 1-deoxy-D-xylulose 5-phosphate + H+ + IscS with bound sulfur + NADPH → 4-Methyl-5-(2-phosphoethyl)-thiazole + AMP + CO2 + 2 H2O + IscS sulfur acceptor protein + NADP+ + Diphosphate  (cytosol)

33. ISC Cysteine desulfuration (ICYSDS)
   L-Cysteine + IscS sulfur acceptor protein → L-Alanine + IscS with bound sulfur  (cytosol)
   Genes: WP_027361294.1

34. ISC [2Fe-2S] regeneration (I2FE2SR)
   [2Fe-1S] desulfurated iron-sulfur cluster + IscS with bound sulfur + IscU scaffold protein → 4 H+ + IscS sulfur acceptor protein + IscU with bound [2Fe-2S] cluster  (cytosol)
   Genes: WP_027361293.1 and WP_027361294.1

35. ISC [2Fe-2S] Synthesis II (I2FE2SS2)
   FADH2 + 2 Fe2+ + 2 IscS with bound sulfur + IscU with bound [2Fe-2S] cluster → FAD + 6 H+ + 2 IscS sulfur acceptor protein + IscU with two bound [2Fe-2S] clusters  (cytosol)
   Genes: WP_027361293.1 and WP_027361294.1

36. ISC [4Fe-4S] Reduction (I4FE4SR)
   FADH2 + 2 H+ + IscU with two bound [2Fe-2S] clusters → FAD + IscU with bound [4Fe-4S] cluster  (cytosol)
   Genes: WP_027361293.1 and WP_027361294.1

37. ISC [4Fe-4S] Transfer (I4FE4ST)
   4 H+ + IscU with bound [4Fe-4S] cluster → [4Fe-4S] iron-sulfur cluster + IscU scaffold protein  (cytosol)
   Genes: WP_027361293.1 and WP_027361294.1

38. Lipoate synthase (LIPOS)
   [4Fe-4S] iron-sulfur cluster + 2 S-Adenosyl-L-methionine + H+ + NAD+ + Octanoate (protein bound) → [2Fe-2S] iron-sulfur cluster + 2 5'-Deoxyadenosine + 2 Fe2+ + Lipoate (protein bound) + 2 L-Methionine + NADH  (cytosol)
   Genes: WP_020000006.1 or WP_027361269.1

39. Biotin synthase (BTS5)
   [2Fe-2S] iron-sulfur cluster + S-Adenosyl-L-methionine + Dethiobiotin → [2Fe-1S] desulfurated iron-sulfur cluster + Biotin + 5'-Deoxyadenosine + H+ + L-Methionine  (cytosol)
   Genes: WP_019999686.1

40. Biotin synthase (BTS3r), EC 2.8.1.6
   Dethiobiotin + 2 Sulfur ⇌ Biotin + Hydrogen sulfide  (cytosol)
   Genes: WP_027361358.1

41. 5'-deoxyadenosine nuclosidase (5DOAN)
   5'-Deoxyadenosine + H2O → 5'-deoxyribose + Adenine  (cytosol)

42. Ferrochelatase (FCLT), EC 4.99.1.1
   Fe2+ + Protoporphyrin → 2 H+ + Protoheme  (cytosol)

43. Sirohydrochlorin ferrochelatase (SHCHF), EC 4.99.1.4
   Fe2+ + Sirohydrochlorin → 3 H+ + Siroheme  (cytosol)
   Genes: WP_027361009.1

44. ISC [2Fe-2S] Transfer (I2FE2ST)
   4 H+ + IscU with bound [2Fe-2S] cluster → [2Fe-2S] iron-sulfur cluster + IscU scaffold protein  (cytosol)
   Genes: WP_027361293.1 and WP_027361294.1

45. MoaD sulfuration (nadh, assumed) (MOADSUx)
   IscS with bound sulfur + MoaD Protein with bound AMP + NADH → AMP + IscS sulfur acceptor protein + MoaD Protein with thiocarboxylate + NAD+  (cytosol)

46. Molybdopterin synthase (MPTS)
   Cyclic pyranopterin monophosphate + Cu2+ + 2 MoaD Protein with thiocarboxylate → 5 H+ + 2 MoaD Protein with carboxylate + Molybdopterin  (cytosol)

47. Molybdopterin synthase sulfurylase (MPTSS)
   ATP + H+ + MoaD Protein with carboxylate → MoaD Protein with bound AMP + Diphosphate  (cytosol)
   Genes: WP_051176950.1

48. Molybdopterin adenylyltransferase (MPTAT), EC 2.7.7.75
   ATP + H+ + Molybdopterin → Adenylated molybdopterin + Diphosphate  (cytosol)
   Genes: WP_019999336.1

49. Bis-molybdenum cofactor synthase (BMOCOS)
   Molybdenum cofactor + Adenylated molybdopterin → AMP + Bis-molybdenum cofactor + Cu2+  (cytosol)
   Genes: WP_020000590.1

50. Bis-molybdopterin guanine dinucleotide synthase (single GDP) (BMOGDS1)
   Bis-molybdenum cofactor + GTP + H+ → Bis-molybdopterin mono-guanine dinucleotide + Diphosphate  (cytosol)
   Genes: WP_020000398.1

51. Bis-molybdopterin guanine dinucleotide synthase (BMOGDS2)
   Bis-molybdopterin mono-guanine dinucleotide + GTP + H+ → Bis-molybdopterin guanine dinucleotide + Diphosphate  (cytosol)
   Genes: WP_020000398.1

52. Molybdenum cofactor synthase (MOCOS)
   2 H+ + Molybdate + Adenylated molybdopterin → AMP + Cu2+ + H2O + Molybdenum cofactor  (cytosol)
   Genes: WP_020000590.1

53. Glutamyl-tRNA synthetase (GLUTRS), EC 6.1.1.24
   ATP + L-Glutamate + TRNA (Glu) → AMP + L-Glutamyl-tRNA(Glu) + Diphosphate  (cytosol)
   Genes: WP_027361782.1 or WP_081662851.1

54. Glutamyl-tRNA reductase (GLUTRR), EC 1.2.1.70
   L-Glutamyl-tRNA(Glu) + H+ + NADPH → L-Glutamate 1-semialdehyde + NADP+ + TRNA (Glu)  (cytosol)
   Genes: WP_027361010.1

55. Glutamate-1-semialdehyde aminotransferase (G1SAT), EC 5.4.3.8
   L-Glutamate 1-semialdehyde ⇌ 5-Amino-4-oxopentanoate  (cytosol)
   Genes: WP_020000991.1

56. Porphobilinogen synthase (PPBNGS), EC 4.2.1.24
   2 5-Amino-4-oxopentanoate → H+ + 2 H2O + Porphobilinogen  (cytosol)
   Genes: WP_020000334.1

57. Hydroxymethylbilane synthase (HMBS), EC 4.3.1.8
   H2O + 4 Porphobilinogen → Hydroxymethylbilane + 4 Ammonium  (cytosol)
   Genes: WP_019999760.1

58. Uroporphyrinogen-III synthase (UPP3S), EC 4.2.1.75
   Hydroxymethylbilane → H2O + Uroporphyrinogen III  (cytosol)
   Genes: WP_027361297.1

59. Uroporphyrinogen methyltransferase (UPP3MT), EC 2.1.1.107
   2 S-Adenosyl-L-methionine + Uroporphyrinogen III → 2 S-Adenosyl-L-homocysteine + Dihydrosirohydrochlorin + H+  (cytosol)
   Genes: WP_027361297.1

60. Sirohydrochlorin dehydrogenase (NAD) (SHCHD2), EC 1.3.1.76
   Dihydrosirohydrochlorin + NAD+ → H+ + NADH + Sirohydrochlorin  (cytosol)
   Genes: WP_027361009.1

61. Uroporphyrinogen decarboxylase (uroporphyrinogen III) (UPPDC1), EC 4.1.1.37
   4 H+ + Uroporphyrinogen III → 4 CO2 + Coproporphyrinogen III  (cytosol)

62. Coproporphyrinogen oxidase (O2 required) (CPPPGO), EC 1.3.3.3
   Coproporphyrinogen III + 2 H+ + O2 → 2 CO2 + 2 H2O + Protoporphyrinogen IX  (cytosol)
   Genes: WP_019999907.1 or WP_020000869.1

63. Protoporphyrinogen oxidase (aerobic) (PPPGO), EC 1.3.3.4
   1.5 O2 + Protoporphyrinogen IX → 3 H2O + Protoporphyrin  (cytosol)
   Genes: WP_020000627.1

64. O-Phospho-4-hydroxy-L-threonine:2-oxoglutarate aminotransferase (OHPBAT), EC 2.6.1.52
   L-Glutamate + 2-Oxo-3-hydroxy-4-phosphobutanoate ⇌ 2-Oxoglutarate + O-Phospho-4-hydroxy-L-threonine  (cytosol)

65. S-adenosylmethione:2-demthylmenaquinole methyltransferase (menaquinone 8) (AMMQLT8), EC 2.1.1.163
   2-Demethylmenaquinol 8 + S-Adenosyl-L-methionine → S-Adenosyl-L-homocysteine + H+ + Menaquinol 8  (cytosol)
   Genes: WP_020000241.1 or WP_027362167.1 or WP_051176998.1

66. 4-amino-2-methyl-5-phosphomethylpyrimidine synthetase (AMPMS2)
   5-amino-1-(5-phospho-D-ribosyl)imidazole + H2O + NAD+ → 4-Amino-2-methyl-5-phosphomethylpyrimidine + 2 Formate + 3 H+ + NADH  (cytosol)
   Genes: WP_027362248.1

67. Phosphomethylpyrimidine kinase (PMPK), EC 2.7.4.7
   4-Amino-2-methyl-5-phosphomethylpyrimidine + ATP → 2-Methyl-4-amino-5-hydroxymethylpyrimidine diphosphate + ADP  (cytosol)
   Genes: WP_026364602.1

68. Aspartate 1-decarboxylase (ASP1DC), EC 4.1.1.15
   L-Aspartate + H+ → Beta-Alanine + CO2  (cytosol)
   Genes: WP_027361731.1

69. Pantothenate synthase (PANTS), EC 6.3.2.1
   Beta-Alanine + ATP + (R)-Pantoate → AMP + H+ + (R)-Pantothenate + Diphosphate  (cytosol)
   Genes: WP_020001349.1

70. Pantothenate kinase (PNTK), EC 2.7.1.33
   ATP + (R)-Pantothenate → D-4'-Phosphopantothenate + ADP + H+  (cytosol)
   Genes: WP_027361471.1

71. Phosphopantothenate-cysteine ligase (PPNCL2), EC 6.3.2.5
   D-4'-Phosphopantothenate + CTP + L-Cysteine → N-((R)-4-Phosphopantothenoyl)-L-cysteine + CMP + H+ + Diphosphate  (cytosol)
   Genes: WP_027361557.1

72. Phosphopantothenoylcysteine decarboxylase (PPCDC), EC 4.1.1.36
   N-((R)-4-Phosphopantothenoyl)-L-cysteine + H+ → CO2 + Pantetheine 4'-phosphate  (cytosol)
   Genes: WP_027361557.1

73. Pantetheine-phosphate adenylyltransferase (PTPATi), EC 2.7.7.3
   ATP + H+ + Pantetheine 4'-phosphate → Dephospho-CoA + Diphosphate  (cytosol)
   Genes: WP_020002026.1

74. Dephospho-CoA kinase (DPCOAK), EC 2.7.1.24
   ATP + Dephospho-CoA → ADP + CoA + H+  (cytosol)

75. L-aspartate oxidase (ASPO3)
   L-Aspartate + Ubiquinone-8 → H+ + Iminoaspartate + Ubiquinol-8  (cytosol)
   Genes: WP_027362237.1

76. L-aspartate oxidase (ASPO5), EC 1.5.99
   L-Aspartate + Fumarate → H+ + Iminoaspartate + Succinate  (cytosol)
   Genes: WP_027362237.1

77. L-aspartate oxidase (ASPO6), EC 1.4.3.16
   L-Aspartate + O2 → H+ + Hydrogen peroxide + Iminoaspartate  (cytosol)
   Genes: WP_027362237.1

78. Chorismate pyruvate lyase (CHRPL), EC 4.1.3.40
   Chorismate → 4-Hydroxybenzoate + Pyruvate  (cytosol)
   Genes: WP_020001016.1

79. Cyclic pyranopterin monophosphate synthase (CPMPS), EC 4.1.99.18
   GTP + H2O → Cyclic pyranopterin monophosphate + Diphosphate  (cytosol)
   Genes: WP_027361474.1 and WP_027362299.1

80. 3,4-Dihydroxy-2-butanone-4-phosphate synthase (DB4PS), EC 4.1.99.12
   D-Ribulose 5-phosphate → 3,4-dihydroxy-2-butanone 4-phosphate + Formate + H+  (cytosol)
   Genes: WP_020001260.1 or WP_020001659.1

81. Riboflavin synthase (RBFSa), EC 2.5.1.78
   4-(1-D-Ribitylamino)-5-aminouracil + 3,4-dihydroxy-2-butanone 4-phosphate → 6,7-Dimethyl-8-(1-D-ribityl)lumazine + 2 H2O + Phosphate  (cytosol)
   Genes: WP_020001259.1 or (WP_020001259.1 and WP_020001261.1)

82. Riboflavin synthase (RBFSb), EC 2.5.1.9
   2 6,7-Dimethyl-8-(1-D-ribityl)lumazine → 4-(1-D-Ribitylamino)-5-aminouracil + Riboflavin  (cytosol)
   Genes: WP_020001259.1 or WP_020001261.1 or (WP_020001259.1 and WP_020001261.1)

83. Flavin reductase (NAD) (FLVRx), EC 1.5.1.41
   H+ + NADH + Riboflavin → NAD+ + Reduced riboflavin  (cytosol)
   Genes: WP_020001150.1

84. Riboflavin kinase (RBFK), EC 2.7.1.26
   ATP + Riboflavin → ADP + FMN + H+  (cytosol)
   Genes: WP_020001036.1

85. FMN adenylyltransferase (FMNAT), EC 2.7.7.2
   ATP + FMN + H+ → FAD + Diphosphate  (cytosol)
   Genes: WP_020001036.1

86. FMN reductase (FMNRx), EC 1.5.1.42
   FMN + H+ + NADH → Reduced FMN + NAD+  (cytosol)
   Genes: WP_027362074.1

87. 2 3 dihydroxybenzoylserine hydrolase (DHBSH_1)
   2,3-dihydroxybenzoylserine + H2O → 2,3-Dihydroxybenzoate + H+ + L-Serine  (cytosol)

88. 2,3-dihydroxybenzoate adenylate synthase (DHBSr), EC 2.7.7.58
   2,3-Dihydroxybenzoate + ATP → (2,3-Dihydroxybenzoyl)adenylate + Diphosphate  (cytosol)

89. Enterochelin synthase (ENTCS_1)
   3 (2,3-Dihydroxybenzoyl)adenylate + 3 L-seryl-AMP → 6 AMP + Enterochelin + 6 H+  (cytosol)

90. (L-seryl)adenylate synthase (SERASr)
   ATP + H+ + L-Serine ⇌ Diphosphate + L-seryl-AMP  (cytosol)
   Genes: WP_027361894.1

91. 1,4-dihydroxy-2-napthoyl-CoA synthase (DHNCOAS)
   H+ + O-Succinylbenzoyl-CoA → 1,4-dihydroxy-2-napthoyl-CoA + H2O  (cytosol)

92. 1,4-dihydroxy-2-napthoyl-CoA thioesterase (DHNCOAT)
   1,4-dihydroxy-2-napthoyl-CoA + H2O → CoA + 1,4-Dihydroxy-2-naphthoate + H+  (cytosol)
   Genes: WP_020000303.1

93. Erythrose 4-phosphate dehydrogenase (E4PD), EC 1.2.1.72
   D-Erythrose 4-phosphate + H2O + NAD+ ⇌ 4-Phospho-D-erythronate + 2 H+ + NADH  (cytosol)
   Genes: WP_020001302.1 or WP_027361406.1

94. Erythronate 4-phosphate (4per) dehydrogenase (PERD), EC 1.1.1.290
   4-Phospho-D-erythronate + NAD+ ⇌ H+ + NADH + 2-Oxo-3-hydroxy-4-phosphobutanoate  (cytosol)

95. GDP diphosphokinase (GDPDPK), EC 2.7.6.5
   ATP + GDP → AMP + H+ + Guanosine 3',5'-bis(diphosphate)  (cytosol)
   Genes: WP_020001313.1

96. Guanosine-3',5'-bis(diphosphate) 3'-diphosphatase (PPGPPDP), EC 3.1.7.2
   H2O + Guanosine 3',5'-bis(diphosphate) → GDP + Diphosphate  (cytosol)
   Genes: WP_020001242.1

97. Glutathione oxidoreductase (GTHOr), EC 1.8.1.7
   Oxidized glutathione + H+ + NADPH ⇌ 2 Reduced glutathione + NADP+  (cytosol)
   Genes: WP_081662872.1

98. GTP cyclohydrolase I (GTPCI), EC 3.5.4.16
   GTP + H2O → 2-Amino-4-hydroxy-6-(erythro-1,2,3-trihydroxypropyl)dihydropteridine triphosphate + Formate + H+  (cytosol)
   Genes: WP_020000477.1 or WP_020001838.1

99. Dihydroneopterin triphosphate pyrophosphatase (DNTPPA), EC 3.6.1.67
   2-Amino-4-hydroxy-6-(erythro-1,2,3-trihydroxypropyl)dihydropteridine triphosphate + H2O → Dihydroneopterin monophosphate + H+ + Diphosphate  (cytosol)
   Genes: WP_019999538.1 or WP_034603488.1

100. Dihydroneopterin monophosphate dephosphorylase (DNMPPA), EC 3.6.1.-
   Dihydroneopterin monophosphate + H2O → Dihydroneopterin + Phosphate  (cytosol)
   Genes: WP_034603488.1

101. Dihydroneopterin aldolase reversible (DHNPA2r), EC 4.1.2.25
   Dihydroneopterin ⇌ 6-hydroxymethyl dihydropterin + Glycolaldehyde  (cytosol)
   Genes: WP_027361132.1

102. 6-hydroxymethyl-dihydropterin pyrophosphokinase (HPPK2), EC 2.7.6.3
   6-hydroxymethyl dihydropterin + ATP → 6-hydroxymethyl-dihydropterin pyrophosphate + AMP + H+  (cytosol)
   Genes: WP_051176888.1

103. GTP cyclohydrolase II (25drapp) (GTPCII2), EC 3.5.4.25
   GTP + 3 H2O → 2,5-Diamino-6-(ribosylamino)-4-(3H)-pyrimidinone 5'-phosphate + Formate + 2 H+ + Diphosphate  (cytosol)
   Genes: WP_020001260.1

104. Diaminohydroxyphosphoribosylaminopryrimidine deaminase (25drapp) (DHPPDA2), EC 3.5.4.26
   2,5-Diamino-6-(ribosylamino)-4-(3H)-pyrimidinone 5'-phosphate + H+ + H2O → 5-Amino-6-(5'-phosphoribosylamino)uracil + Ammonium  (cytosol)
   Genes: WP_027361214.1

105. 5-amino-6-(5-phosphoribosylamino)uracil reductase (APRAUR), EC 1.1.1.193
   5-Amino-6-(5'-phosphoribosylamino)uracil + H+ + NADPH → 5-Amino-6-(5'-phosphoribitylamino)uracil + NADP+  (cytosol)
   Genes: WP_027361214.1

106. Pyrimidine phosphatase (PMDPHT), EC 3.1.3.-
   5-Amino-6-(5'-phosphoribitylamino)uracil + H2O → 4-(1-D-Ribitylamino)-5-aminouracil + Phosphate  (cytosol)

107. GTP diphosphokinase (GTPDPK), EC 2.7.6.5
   ATP + GTP → AMP + Guanosine 3'-diphosphate 5'-triphosphate + H+  (cytosol)
   Genes: WP_020001313.1

108. Guanosine 3'-diphosphate 5'-triphosphate 3'-diphosphatase (GDPTPDP), EC 3.1.7.2
   Guanosine 3'-diphosphate 5'-triphosphate + H2O → GTP + Diphosphate  (cytosol)
   Genes: WP_020001242.1

109. Hydroxymethylpyrimidine kinase (ATP) (HMPK1), EC 2.7.1.49
   4-Amino-5-hydroxymethyl-2-methylpyrimidine + ATP → 4-Amino-2-methyl-5-phosphomethylpyrimidine + ADP + H+  (cytosol)
   Genes: WP_026364602.1

110. Lipoyl(octanoyl) transferase (LIPOCT)
   H+ + Octanoyl-ACP (n-C8:0ACP) → Acyl carrier protein + Octanoate (protein bound)  (cytosol)
   Genes: WP_026364620.1

111. 3-methyl-2-oxobutanoate hydroxymethyltransferase (MOHMT), EC 2.1.2.11
   3-Methyl-2-oxobutanoate + H2O + 5,10-Methylenetetrahydrofolate → 2-Dehydropantoate + 5,6,7,8-Tetrahydrofolate  (cytosol)
   Genes: WP_051177247.1

112. 2-dehydropantoate 2-reductase (DPR), EC 1.1.1.169
   2-Dehydropantoate + H+ + NADPH → NADP+ + (R)-Pantoate  (cytosol)
   Genes: WP_020001613.1

113. NAD diphosphatase (NADDP), EC 3.6.1.9
   H2O + NAD+ → AMP + 2 H+ + NMN  (cytosol)
   Genes: WP_027360977.1

114. NAD kinase (NADK), EC 2.7.1.23
   ATP + NAD+ → ADP + H+ + NADP+  (cytosol)
   Genes: WP_019999763.1

115. Nmn hydrolysis (NMNR), EC 3.1.3.5
   H2O + NMN → Phosphate + N Ribosylnicotinamide C11H15N2O5  (extracellular space)
   Genes: WP_027362065.1

116. Nicotinamidase (NNAM), EC 3.5.1.19
   H2O + Nicotinamide → Nicotinate + Ammonium  (cytosol)
   Genes: WP_020001614.1

117. Tyrosine lyase (TYRL), EC 4.1.99.19
   S-Adenosyl-L-methionine + NADPH + L-Tyrosine → P-Cresol + 5'-Deoxyadenosine + Dehydroglycine + H+ + L-Methionine + NADP+  (cytosol)
   Genes: WP_027361169.1